Organism: Sphingomonas glacialis. Proteins placed by automatic annotation (unreviewed entries).

Sub-pathway: 3-deoxy-D-manno-octulosonate from D-ribulose 5-phosphate
Step 2 of 3: 3-deoxy-8-phosphooctulonate synthase (EC 2.5.1.55). Genes: kdsA (EAH76_16420, A0A502FQC4)
  D-arabinose 5-phosphate + phosphoenolpyruvate + H2O = 3-deoxy-alpha-D-manno-2-octulosonate-8-phosphate + phosphate [RHEA:14053]

Pathway: 3-deoxy-D-manno-octulosonate biosynthesis (carbohydrate biosynthesis) in Sphingomonas glacialis.
